UMP biosynthesis via salvage pathway in Halobellus salinus

Class: Pyrimidine metabolism. Proteins placed by automatic annotation (unreviewed entries).

Sub-pathway: UMP from uracil
Step 1 of 1: uracil phosphoribosyltransferase (EC 2.4.2.9). Genes: upp (GCM10008995_16970, A0A830EAT0)
  UMP + diphosphate = 5-phospho-alpha-D-ribose 1-diphosphate + uracil [RHEA:13017]

Sub-pathway: UMP from uridine
Step 1 of 1: uridine/cytidine kinase (EC 2.7.1.48). Genes: udk (GCM10008995_18130, A0A830ER08)
  uridine + ATP = UMP + ADP + H(+) [RHEA:16825]
  cytidine + ATP = CMP + ADP + H(+) [RHEA:24674]
